Glutathione biosynthesis in Candidatus Francisella endociliophora

Class: Sulfur metabolism. Proteins placed by automatic annotation (unreviewed entries).

Sub-pathway: glutathione from L-cysteine and L-glutamate
Step 1 of 2: glutamate--cysteine ligase (EC 6.3.2.2). Genes: gshA (LO80_07635, A0A097EQK8)
  L-cysteine + L-glutamate + ATP = gamma-L-glutamyl-L-cysteine + ADP + phosphate + H(+) [RHEA:13285]
Step 2 of 2: glutathione synthase (EC 6.3.2.3). Genes: gshB (LO80_01330, A0A097EMF2)
  gamma-L-glutamyl-L-cysteine + glycine + ATP = glutathione + ADP + phosphate + H(+) [RHEA:13557]
